MapMan bin: Chromatin organisation > post-translational histone modification > histone methylation > lysine methylation > class-I histone methyltransferase activities > PRC2 histone methylation complex > associated protein factors > PRC2-recruiting factor (TRB)
Species: Lotus japonicus
Database: MapMan bin assignment (MapMan store resource 543)
Identifier: 12.3.1.1.2.1.2.1
Parent bin: Chromatin organisation > post-translational histone modification > histone methylation > lysine methylation > class-I histone methyltransferase activities > PRC2 histone methylation complex > associated protein factors

Genes assigned to this bin (3):
- lotjagi2g1v0410300
- lotjagi4g1v0094200
- lotjagi6g1v0265800
